Acylcarnitine (3E)-Tiglylcarnitine (SMP0123328, PW124784)

Organism: Homo sapiens
Category: Metabolite Pathway / Metabolic

Description
(3E)-Tiglylcarnitine is an acylcarnitine. The general role of acylcarnitines is to transport acyl-groups, organic acids and fatty acids, from the cytoplasm into the mitochondria so that they can be broken down to produce energy. As part of this process, (3E)-tiglic acid is first transported into the cell via the long-chain fatty acid transport protein 1 (FATP1). Once inside the cell it undergoes a reaction to form an acyl-CoA derivative called (3E)-tiglyl-CoA. This reaction is facilitated by the long-chain fatty-acid CoA ligase 1 protein, which adds a CoA moiety to appropriate acyl groups. Many acyl-CoA groups will then further react with other zwitterionic compounds such as carnitine (to form acylcarnitines) and amino acids (to form acyl amides). The carnitine needed to form acylcarnitines inside the cell is transported into the cell by the organic cation/carnitine transporter 2. In forming an acylcarnitine derivative, (3E)-tiglyl-CoA reacts with L-carnitine to form (3E)-tiglylcarnitine. This reaction is catalyzed by carnitine O-palmitoyltransferase. This enzyme resides in the mitochondrial outer membrane. While this reaction takes place, the (3E)-tiglylcarnitine is moved into the mitochondrial intermembrane space. Following the reaction, the newly synthesized acylcarnitine is transported into the mitochondrial matrix by a mitochondrial carnitine/acylcarnitine carrier protein found in the mitochondrial inner membrane. Once in the matrix, (3E)-tiglylcarnitine can react with the carnitine O-palmitoyltransferase 2 enzyme found in the mitochondrial inner membrane to once again form (3E)-tiglyl-CoA and L-carnitine. (3E)-Tiglyl-CoA then enters into the mitochondrial beta-oxidation pathway to form aceytl-CoA. Acetyl-CoA can go on to enter the TCA cycle, or it can react with L-carnitine to form L-acetylcarnitine in a reaction catalyzed by Carnitine O-acetyltransferase. This reaction can occur in both directions, and L-acetylcarnitine and CoA can react to form acetyl-CoA and L-carnitine in certain circumstances. Finally, acetyl-CoA in the cytosol can be catalyzed by acetyl-CoA carboxylase 1 to form malonyl-CoA, which inhibits the action of carnitine O-palmitoyltransferase 1, thereby preventing (3E)-tiglylcarnitine from forming and thereby preventing it from being transported into the mitochondria.

Reactions among these elements
1. Malonyl-CoA => Acetyl-CoA + Carbon dioxide; catalyst: Malonyl-CoA decarboxylase, mitochondrial (MLYCD)
2. Acetyl-CoA + L-Carnitine <=> L-Acetylcarnitine + Coenzyme A; catalyst: Carnitine O-acetyltransferase (CRAT)
3. L-Acetylcarnitine + L-Carnitine => Acetyl-CoA + Coenzyme A; catalyst: Carnitine O-acetyltransferase (CRAT)
4. Acetyl-CoA => Malonyl-CoA; catalyst: Acetyl-CoA carboxylase 1 (ACACA)

Proteins
Carnitine O-palmitoyltransferase 1, liver isoform (CPT1A, P50416); Long-chain fatty acid transport protein 1 (SLC27A1, Q6PCB7); Mitochondrial carnitine/acylcarnitine carrier protein (SLC25A20, O43772); Long-chain-fatty-acid--CoA ligase 1 (ACSL1, P33121); Acetyl-CoA carboxylase 1 (ACACA, Q13085); Malonyl-CoA decarboxylase, mitochondrial (MLYCD, O95822); Carnitine O-palmitoyltransferase 2, mitochondrial (CPT2, P23786); Carnitine O-acetyltransferase (CRAT, P43155); Transporter

Genes in the diagram
SLC22A5

Compounds and other labels in the diagram
Acetyl-CoA; Adenosine monophosphate; Adenosine triphosphate; Biotin; Carbon dioxide; Coenzyme A; Fatty Acids; L-Acetylcarnitine; L-Carnitine; Magnesium; Malonyl-CoA; Manganese; Pyrophosphate; Tiglylcarnitine

References
PMID 1607358, PMID 8584017, PMID 14702039, PMID 12189492, PMID 7892212